Gluconeogenesis in Pyramidobacter porci

Class: Carbohydrate biosynthesis. Proteins placed by automatic annotation (unreviewed entries).

Member: pyruvate, water dikinase (EC 2.7.9.2). Genes: ppsA (FYJ74_00715, A0A6L5Y8I2)
  pyruvate + ATP + H2O = phosphoenolpyruvate + AMP + phosphate + 2 H(+) [RHEA:11364]
Member: triose-phosphate isomerase (EC 5.3.1.1). Genes: tpiA (FYJ74_01205, A0A6L5YAV6)
  D-glyceraldehyde 3-phosphate = dihydroxyacetone phosphate [RHEA:18585]
Member: phosphoenolpyruvate carboxykinase (ATP) (EC 4.1.1.49). Genes: FYJ74_06210 (A0A6L5YDG6)
  oxaloacetate + ATP = phosphoenolpyruvate + ADP + CO2 [RHEA:18617]
